Fatty acid synthesis in Lactobacillus rodentium DSM 24759
Subsystem of AGORA2 Lactobacillus rodentium DSM 24759, a genome-scale metabolic model of Lactobacillus rodentium DSM 24759, version 2.01. It holds 98 reactions and 4 genes.
Reactions are grouped by the subsystem they have in other AGORA2 strains.

- 2-methylpropionyl-ACP,isobutyryl-ACP + proton + Malonyl-[acyl-carrier protein] => 4-methyl-3-oxo-pentanoyl-ACP + acyl carrier protein + Carbon dioxide in the cytoplasm. 2-methylpropionyl-ACPmalonyl-[acyl-carrier-protein] C-acyltransferase (decarboxylating) (EC 2.3.1.41), encoded by Lactobacillus_rodentium_DSM_24759__.RAST.CDS.1397 and Lactobacillus_rodentium_DSM_24759__.RAST.CDS.1393.
- 4-methyl-3-oxo-pentanoyl-ACP + proton + Nicotinamide adenine dinucleotide phosphate - reduced <=> 4-methyl-3-hydroxy-pentanoyl-ACP + Nicotinamide adenine dinucleotide phosphate in the cytoplasm. 4-methyl-3-oxo-pentanoyl-ACPNADP+ oxidoreductase (EC 1.1.1.100), encoded by Lactobacillus_rodentium_DSM_24759__.RAST.CDS.1396.
- 3-methylbutanoyl-ACP,isovaleryl-ACP + proton + Malonyl-[acyl-carrier protein] => 5-methyl-3-oxo-hexanoyl-ACP + acyl carrier protein + Carbon dioxide in the cytoplasm. 3-methylbutanoyl-ACPmalonyl-[acyl-carrier-protein] C-acyltransferase (decarboxylating) (EC 2.3.1.41), encoded by Lactobacillus_rodentium_DSM_24759__.RAST.CDS.1397 and Lactobacillus_rodentium_DSM_24759__.RAST.CDS.1393.
- 5-methyl-3-oxo-hexanoyl-ACP + proton + Nicotinamide adenine dinucleotide phosphate - reduced <=> 5-methyl-3-hydroxy-hexanoyl-ACP + Nicotinamide adenine dinucleotide phosphate in the cytoplasm. 5-methyl-3-oxo-hexanoyl-ACPNADP+ oxidoreductase (EC 1.1.1.100), encoded by Lactobacillus_rodentium_DSM_24759__.RAST.CDS.1396.
- 5-methyl-3-hydroxy-hexanoyl-ACP => 5-methyl-trans-hex-2-enoyl-ACP + Water in the cytoplasm. 5-methyl-3-hydroxy-hexanoyl-ACP hydro-lyase (EC 4.2.1.59), no gene assigned.
- 5-methyl-trans-hex-2-enoyl-ACP + proton + Nicotinamide adenine dinucleotide - reduced => 5-methyl-hexanoyl-ACP + Nicotinamide adenine dinucleotide in the cytoplasm. 5-methyl-trans-hex-2-enoyl-ACPNAD+ oxidoreductase (A-specific) (EC 1.3.1.9), encoded by Lactobacillus_rodentium_DSM_24759__.RAST.CDS.1403.
- 5-methyl-hexanoyl-ACP + proton + Malonyl-[acyl-carrier protein] => 7-methyl-3-oxo-octanoyl-ACP + acyl carrier protein + Carbon dioxide in the cytoplasm. 5-methyl-hexanoyl-ACPmalonyl-[acyl-carrier-protein] C-acyltransferase (decarboxylating) (EC 2.3.1.41), encoded by Lactobacillus_rodentium_DSM_24759__.RAST.CDS.1397 and Lactobacillus_rodentium_DSM_24759__.RAST.CDS.1393.
- 7-methyl-3-oxo-octanoyl-ACP + proton + Nicotinamide adenine dinucleotide phosphate - reduced <=> 7-methyl-3-hydroxy-octanoyl-ACP + Nicotinamide adenine dinucleotide phosphate in the cytoplasm. 7-methyl-3-oxo-octanoyl-ACPNADP+ oxidoreductase (EC 1.1.1.100), encoded by Lactobacillus_rodentium_DSM_24759__.RAST.CDS.1396.
- 7-methyl-3-hydroxy-octanoyl-ACP => 7-methyl-trans-oct-2-enoyl-ACP + Water in the cytoplasm. 7-methyl-3-hydroxy-octanoyl-ACP hydro-lyase (EC 4.2.1.59), no gene assigned.
- 7-methyl-trans-oct-2-enoyl-ACP + proton + Nicotinamide adenine dinucleotide - reduced => 7-methyl-octanoyl-ACP + Nicotinamide adenine dinucleotide in the cytoplasm. 7-methyl-trans-oct-2-enoyl-ACPNAD+ oxidoreductase (A-specific) (EC 1.3.1.9), encoded by Lactobacillus_rodentium_DSM_24759__.RAST.CDS.1403.
- 7-methyl-octanoyl-ACP + proton + Malonyl-[acyl-carrier protein] => 9-methyl-3-oxo-decanoyl-ACP + acyl carrier protein + Carbon dioxide in the cytoplasm. 7-methyl-octanoyl-ACPmalonyl-[acyl-carrier-protein] C-acyltransferase (decarboxylating) (EC 2.3.1.41), encoded by Lactobacillus_rodentium_DSM_24759__.RAST.CDS.1393 and Lactobacillus_rodentium_DSM_24759__.RAST.CDS.1397.
- 9-methyl-3-oxo-decanoyl-ACP + proton + Nicotinamide adenine dinucleotide phosphate - reduced <=> 9-methyl-3-hydroxy-decanoyl-ACP + Nicotinamide adenine dinucleotide phosphate in the cytoplasm. 9-methyl-3-oxo-decanoyl-ACPNADP+ oxidoreductase (EC 1.1.1.100), encoded by Lactobacillus_rodentium_DSM_24759__.RAST.CDS.1396.
- 9-methyl-3-hydroxy-decanoyl-ACP => 9-methyl-trans-dec-2-enoyl-ACP + Water in the cytoplasm. 9-methyl-3-hydroxy-decanoyl-ACP hydro-lyase (EC 4.2.1.59), no gene assigned.
- 9-methyl-trans-dec-2-enoyl-ACP + proton + Nicotinamide adenine dinucleotide - reduced => 9-methyl-decanoyl-ACP + Nicotinamide adenine dinucleotide in the cytoplasm. 9-methyl-trans-dec-2-enoyl-ACPNAD+ oxidoreductase (A-specific) (EC 1.3.1.9), encoded by Lactobacillus_rodentium_DSM_24759__.RAST.CDS.1403.
- 9-methyl-decanoyl-ACP + proton + Malonyl-[acyl-carrier protein] => 11-methyl-3-oxo-dodecanoyl-ACP + acyl carrier protein + Carbon dioxide in the cytoplasm. 9-methyl-decanoyl-ACPmalonyl-[acyl-carrier-protein] C-acyltransferase (decarboxylating) (EC 2.3.1.41), encoded by Lactobacillus_rodentium_DSM_24759__.RAST.CDS.1397 and Lactobacillus_rodentium_DSM_24759__.RAST.CDS.1393.
- 11-methyl-3-oxo-dodecanoyl-ACP + proton + Nicotinamide adenine dinucleotide phosphate - reduced <=> 11-methyl-3-hydroxy-dodecanoyl-ACP + Nicotinamide adenine dinucleotide phosphate in the cytoplasm. 11-methyl-3-oxo-dodecanoyl-ACPNADP+ oxidoreductase (EC 1.1.1.100), encoded by Lactobacillus_rodentium_DSM_24759__.RAST.CDS.1396.
- 11-methyl-3-hydroxy-dodecanoyl-ACP => 11-methyl-trans-dodec-2-enoyl-ACP + Water in the cytoplasm. 11-methyl-3-hydroxy-dodecanoyl-ACP hydro-lyase (EC 4.2.1.59), no gene assigned.
- 11-methyl-trans-dodec-2-enoyl-ACP + proton + Nicotinamide adenine dinucleotide - reduced => 11-methyl-dodecanoyl-ACP + Nicotinamide adenine dinucleotide in the cytoplasm. 11-methyl-trans-dodec-2-enoyl-ACPNAD+ oxidoreductase (A-specific) (EC 1.3.1.9), encoded by Lactobacillus_rodentium_DSM_24759__.RAST.CDS.1403.
- 11-methyl-dodecanoyl-ACP + proton + Malonyl-[acyl-carrier protein] => 13-methyl-3-oxo-tetra-decanoyl-ACP + acyl carrier protein + Carbon dioxide in the cytoplasm. 11-methyl-dodecanoyl-ACPmalonyl-[acyl-carrier-protein] C-acyltransferase (decarboxylating) (EC 2.3.1.41), encoded by Lactobacillus_rodentium_DSM_24759__.RAST.CDS.1397 and Lactobacillus_rodentium_DSM_24759__.RAST.CDS.1393.
- 13-methyl-3-oxo-tetra-decanoyl-ACP + proton + Nicotinamide adenine dinucleotide phosphate - reduced <=> 13-methyl-3-hydroxy-tetra-decanoyl-ACP + Nicotinamide adenine dinucleotide phosphate in the cytoplasm. 13-methyl-3-oxo-tetra-decanoyl-ACPNADP+ oxidoreductase (EC 1.1.1.100), encoded by Lactobacillus_rodentium_DSM_24759__.RAST.CDS.1396.
- 13-methyl-3-hydroxy-tetra-decanoyl-ACP => 13-methyl-trans-tetra-dec-2-enoyl-ACP + Water in the cytoplasm. 13-methyl-3-hydroxy-tetra-decanoyl-ACP hydro-lyase (EC 4.2.1.59), no gene assigned.
- 13-methyl-trans-tetra-dec-2-enoyl-ACP + proton + Nicotinamide adenine dinucleotide - reduced => 13-methyl-tetra-decanoyl-ACP + Nicotinamide adenine dinucleotide in the cytoplasm. 13-methyl-trans-tetra-dec-2-enoyl-ACPNAD+ oxidoreductase (A-specific) (EC 1.3.1.9), encoded by Lactobacillus_rodentium_DSM_24759__.RAST.CDS.1403.
- 13-methyl-tetra-decanoyl-ACP + proton + Malonyl-[acyl-carrier protein] => 15-methyl-3-oxo-hexa-decanoyl-ACP + acyl carrier protein + Carbon dioxide in the cytoplasm. 13-methyl-tetra-decanoyl-ACPmalonyl-[acyl-carrier-protein] C-acyltransferase (decarboxylating) (EC 2.3.1.41), encoded by Lactobacillus_rodentium_DSM_24759__.RAST.CDS.1397 and Lactobacillus_rodentium_DSM_24759__.RAST.CDS.1393.
- 15-methyl-3-oxo-hexa-decanoyl-ACP + proton + Nicotinamide adenine dinucleotide phosphate - reduced <=> 15-methyl-3-hydroxy-hexa-decanoyl-ACP + Nicotinamide adenine dinucleotide phosphate in the cytoplasm. 15-methyl-3-oxo-hexa-decanoyl-ACPNADP+ oxidoreductase (EC 1.1.1.100), encoded by Lactobacillus_rodentium_DSM_24759__.RAST.CDS.1396.
- 15-methyl-3-hydroxy-hexa-decanoyl-ACP => 15-methyl-trans-hexa-dec-2-enoyl-ACP + Water in the cytoplasm. 15-methyl-3-hydroxy-hexa-decanoyl-ACP hydro-lyase (EC 4.2.1.59), no gene assigned.
- 15-methyl-trans-hexa-dec-2-enoyl-ACP + proton + Nicotinamide adenine dinucleotide - reduced => 15-methyl-hexa-decanoyl-ACP + Nicotinamide adenine dinucleotide in the cytoplasm. 15-methyl-trans-hexa-dec-2-enoyl-ACPNAD+ oxidoreductase (A-specific) (EC 1.3.1.9), encoded by Lactobacillus_rodentium_DSM_24759__.RAST.CDS.1403.
- 2-methylbutanoyl-ACP,2-methylbutyryl-ACP + proton + Malonyl-[acyl-carrier protein] => 4-methyl-3-oxo-hexanoyl-ACP + acyl carrier protein + Carbon dioxide in the cytoplasm. 4-methyl-3-oxo-hexanoyl-ACPmalonyl-[acyl-carrier-protein] C-acyltransferase (decarboxylating) (EC 2.3.1.41), encoded by Lactobacillus_rodentium_DSM_24759__.RAST.CDS.1393 and Lactobacillus_rodentium_DSM_24759__.RAST.CDS.1397.
- 4-methyl-3-oxo-hexanoyl-ACP + proton + Nicotinamide adenine dinucleotide phosphate - reduced <=> 4-methyl-3-hydroxy-hexanoyl-ACP + Nicotinamide adenine dinucleotide phosphate in the cytoplasm. 4-methyl-3-oxo-hexanoyl-ACPNADP+ oxidoreductase (EC 1.1.1.100), encoded by Lactobacillus_rodentium_DSM_24759__.RAST.CDS.1396.
- 4-methyl-3-hydroxy-hexanoyl-ACP => 4-methyl-trans-hex-2-enoyl-ACP + Water in the cytoplasm. 4-methyl-3-hydroxy-hexanoyl-ACP hydro-lyase (EC 4.2.1.59), no gene assigned.
- 4-methyl-trans-hex-2-enoyl-ACP + proton + Nicotinamide adenine dinucleotide - reduced => 4-methyl-hexanoyl-ACP + Nicotinamide adenine dinucleotide in the cytoplasm. 4-methyl-trans-hex-2-enoyl-ACPNAD+ oxidoreductase (A-specific) (EC 1.3.1.9), encoded by Lactobacillus_rodentium_DSM_24759__.RAST.CDS.1403.
- 4-methyl-hexanoyl-ACP + proton + Malonyl-[acyl-carrier protein] => 6-methyl-3-oxo-octanoyl-ACP + acyl carrier protein + Carbon dioxide in the cytoplasm. 4-methyl-hexanoyl-ACPmalonyl-[acyl-carrier-protein] C-acyltransferase (decarboxylating) (EC 2.3.1.41), encoded by Lactobacillus_rodentium_DSM_24759__.RAST.CDS.1393 and Lactobacillus_rodentium_DSM_24759__.RAST.CDS.1397.
- 6-methyl-3-oxo-octanoyl-ACP + proton + Nicotinamide adenine dinucleotide phosphate - reduced <=> 6-methyl-3-hydroxy-octanoyl-ACP + Nicotinamide adenine dinucleotide phosphate in the cytoplasm. 6-methyl-3-oxo-octanoyl-ACPNADP+ oxidoreductase (EC 1.1.1.100), encoded by Lactobacillus_rodentium_DSM_24759__.RAST.CDS.1396.
- 6-methyl-3-hydroxy-octanoyl-ACP => 6-methyl-trans-oct-2-enoyl-ACP + Water in the cytoplasm. 6-methyl-3-hydroxy-octanoyl-ACP hydro-lyase (EC 4.2.1.59), no gene assigned.
- 6-methyl-trans-oct-2-enoyl-ACP + proton + Nicotinamide adenine dinucleotide - reduced => 6-methyl-octanoyl-ACP + Nicotinamide adenine dinucleotide in the cytoplasm. 6-methyl-trans-oct-2-enoyl-ACPNAD+ oxidoreductase (A-specific) (EC 1.3.1.9), encoded by Lactobacillus_rodentium_DSM_24759__.RAST.CDS.1403.
- 6-methyl-octanoyl-ACP + proton + Malonyl-[acyl-carrier protein] => 8-methyl-3-oxo-decanoyl-ACP + acyl carrier protein + Carbon dioxide in the cytoplasm. 6-methyl-octanoyl-ACPmalonyl-[acyl-carrier-protein] C-acyltransferase (decarboxylating) (EC 2.3.1.41), encoded by Lactobacillus_rodentium_DSM_24759__.RAST.CDS.1393 and Lactobacillus_rodentium_DSM_24759__.RAST.CDS.1397.
- 8-methyl-3-oxo-decanoyl-ACP + proton + Nicotinamide adenine dinucleotide phosphate - reduced <=> 8-methyl-3-hydroxy-decanoyl-ACP + Nicotinamide adenine dinucleotide phosphate in the cytoplasm. 8-methyl-3-oxo-decanoyl-ACPNADP+ oxidoreductase (EC 1.1.1.100), encoded by Lactobacillus_rodentium_DSM_24759__.RAST.CDS.1396.
- 8-methyl-3-hydroxy-decanoyl-ACP => 8-methyl-trans-dec-2-enoyl-ACP + Water in the cytoplasm. 8-methyl-3-hydroxy-decanoyl-ACP hydro-lyase (EC 4.2.1.59), no gene assigned.
- 8-methyl-trans-dec-2-enoyl-ACP + proton + Nicotinamide adenine dinucleotide - reduced => 8-methyl-decanoyl-ACP + Nicotinamide adenine dinucleotide in the cytoplasm. 8-methyl-trans-dec-2-enoyl-ACPNAD+ oxidoreductase (A-specific) (EC 1.3.1.9), encoded by Lactobacillus_rodentium_DSM_24759__.RAST.CDS.1403.
- 8-methyl-decanoyl-ACP + proton + Malonyl-[acyl-carrier protein] => 10-methyl-3-oxo-dodecanoyl-ACP + acyl carrier protein + Carbon dioxide in the cytoplasm. 8-methyl-decanoyl-ACPmalonyl-[acyl-carrier-protein] C-acyltransferase (decarboxylating) (EC 2.3.1.41), encoded by Lactobacillus_rodentium_DSM_24759__.RAST.CDS.1393 and Lactobacillus_rodentium_DSM_24759__.RAST.CDS.1397.
- 10-methyl-3-oxo-dodecanoyl-ACP + proton + Nicotinamide adenine dinucleotide phosphate - reduced <=> 10-methyl-3-hydroxy-dodecanoyl-ACP + Nicotinamide adenine dinucleotide phosphate in the cytoplasm. 10-methyl-3-oxo-dodecanoyl-ACPNADP+ oxidoreductase (EC 1.1.1.100), encoded by Lactobacillus_rodentium_DSM_24759__.RAST.CDS.1396.
- 10-methyl-3-hydroxy-dodecanoyl-ACP => 10-methyl-trans-dodec-2-enoyl-ACP + Water in the cytoplasm. 10-methyl-3-hydroxy-dodecanoyl-ACP hydro-lyase (EC 4.2.1.59), no gene assigned.
- 10-methyl-trans-dodec-2-enoyl-ACP + proton + Nicotinamide adenine dinucleotide - reduced => 10-methyl-dodecanoyl-ACP + Nicotinamide adenine dinucleotide in the cytoplasm. 10-methyl-trans-dodec-2-enoyl-ACPNAD+ oxidoreductase (A-specific) (EC 1.3.1.9), encoded by Lactobacillus_rodentium_DSM_24759__.RAST.CDS.1403.
- 10-methyl-dodecanoyl-ACP + proton + Malonyl-[acyl-carrier protein] => 12-methyl-3-oxo-tetra-decanoyl-ACP + acyl carrier protein + Carbon dioxide in the cytoplasm. 10-methyl-dodecanoyl-ACPmalonyl-[acyl-carrier-protein] C-acyltransferase (decarboxylating) (EC 2.3.1.41), encoded by Lactobacillus_rodentium_DSM_24759__.RAST.CDS.1397 and Lactobacillus_rodentium_DSM_24759__.RAST.CDS.1393.
- 12-methyl-3-oxo-tetra-decanoyl-ACP + proton + Nicotinamide adenine dinucleotide phosphate - reduced <=> 12-methyl-3-hydroxy-tetra-decanoyl-ACP + Nicotinamide adenine dinucleotide phosphate in the cytoplasm. 12-methyl-3-oxo-tetra-decanoyl-ACPNADP+ oxidoreductase (EC 1.1.1.100), encoded by Lactobacillus_rodentium_DSM_24759__.RAST.CDS.1396.
- 12-methyl-3-hydroxy-tetra-decanoyl-ACP => 12-methyl-trans-tetra-dec-2-enoyl-ACP + Water in the cytoplasm. 12-methyl-3-hydroxy-tetra-decanoyl-ACP hydro-lyase (EC 4.2.1.59), no gene assigned.
- 12-methyl-trans-tetra-dec-2-enoyl-ACP + proton + Nicotinamide adenine dinucleotide - reduced => 12-methyl-tetra-decanoyl-ACP + Nicotinamide adenine dinucleotide in the cytoplasm. 12-methyl-trans-tetra-dec-2-enoyl-ACPNAD+ oxidoreductase (A-specific) (EC 1.3.1.9), encoded by Lactobacillus_rodentium_DSM_24759__.RAST.CDS.1403.
- 12-methyl-tetra-decanoyl-ACP + proton + Malonyl-[acyl-carrier protein] => 14-methyl-3-oxo-hexa-decanoyl-ACP + acyl carrier protein + Carbon dioxide in the cytoplasm. 12-methyl-tetra-decanoyl-ACPmalonyl-[acyl-carrier-protein] C-acyltransferase (decarboxylating) (EC 2.3.1.41), encoded by Lactobacillus_rodentium_DSM_24759__.RAST.CDS.1397 and Lactobacillus_rodentium_DSM_24759__.RAST.CDS.1393.
- 14-methyl-3-oxo-hexa-decanoyl-ACP + proton + Nicotinamide adenine dinucleotide phosphate - reduced <=> 14-methyl-3-hydroxy-hexa-decanoyl-ACP + Nicotinamide adenine dinucleotide phosphate in the cytoplasm. 14-methyl-3-oxo-hexa-decanoyl-ACPNADP+ oxidoreductase (EC 1.1.1.100), encoded by Lactobacillus_rodentium_DSM_24759__.RAST.CDS.1396.
- 14-methyl-3-hydroxy-hexa-decanoyl-ACP => 14-methyl-trans-hexa-dec-2-enoyl-ACP + Water in the cytoplasm. 14-methyl-3-hydroxy-hexa-decanoyl-ACP hydro-lyase (EC 4.2.1.59), no gene assigned.
- 14-methyl-trans-hexa-dec-2-enoyl-ACP + proton + Nicotinamide adenine dinucleotide - reduced => 14-methyl-hexa-decanoyl-ACP + Nicotinamide adenine dinucleotide in the cytoplasm. 14-methyl-trans-hexa-dec-2-enoyl-ACPNAD+ oxidoreductase (A-specific) (EC 1.3.1.9), encoded by Lactobacillus_rodentium_DSM_24759__.RAST.CDS.1403.
- 10-methyl-trans-undec-2-enoyl-ACP + proton + Nicotinamide adenine dinucleotide - reduced => 10-methyl-undecanoyl-ACP + Nicotinamide adenine dinucleotide in the cytoplasm. 10-methyl-trans-undec-2-enoyl-ACPNAD+ oxidoreductase (A-specific) (EC 1.3.1.9), encoded by Lactobacillus_rodentium_DSM_24759__.RAST.CDS.1403.
- 10-methyl-undecanoyl-ACP + proton + Malonyl-[acyl-carrier protein] => 12-methyl-3-oxo-tridecanoyl-ACP + acyl carrier protein + Carbon dioxide in the cytoplasm. 10-methyl-undecanoyl-ACPmalonyl-[acyl-carrier-protein] C-acyltransferase (decarboxylating) (EC 2.3.1.41), encoded by Lactobacillus_rodentium_DSM_24759__.RAST.CDS.1393 and Lactobacillus_rodentium_DSM_24759__.RAST.CDS.1397.
- 12-methyl-3-oxo-tridecanoyl-ACP + proton + Nicotinamide adenine dinucleotide phosphate - reduced <=> 12-methyl-3-hydroxy-tridecanoyl-ACP + Nicotinamide adenine dinucleotide phosphate in the cytoplasm. 12-methyl-3-oxo-tridecanoyl-ACPNADP+ oxidoreductase (EC 1.1.1.100), encoded by Lactobacillus_rodentium_DSM_24759__.RAST.CDS.1396.
- 12-methyl-trans-tridec-2-enoyl-ACP + proton + Nicotinamide adenine dinucleotide - reduced => 12-methyl-tridecanoyl-ACP + Nicotinamide adenine dinucleotide in the cytoplasm. 12-methyl-trans-tridec-2-enoyl-ACPNAD+ oxidoreductase (A-specific) (EC 1.3.1.9), encoded by Lactobacillus_rodentium_DSM_24759__.RAST.CDS.1403.
- 12-methyl-tridecanoyl-ACP + proton + Malonyl-[acyl-carrier protein] => 14-methyl-3-oxo-pentadecanoyl-ACP + acyl carrier protein + Carbon dioxide in the cytoplasm. 12-methyl-tridecanoyl-ACPmalonyl-[acyl-carrier-protein] C-acyltransferase (decarboxylating) (EC 2.3.1.41), encoded by Lactobacillus_rodentium_DSM_24759__.RAST.CDS.1397 and Lactobacillus_rodentium_DSM_24759__.RAST.CDS.1393.
- 14-methyl-3-oxo-pentadecanoyl-ACP + proton + Nicotinamide adenine dinucleotide phosphate - reduced <=> 14-methyl-3-hydroxy-pentadecanoyl-ACP + Nicotinamide adenine dinucleotide phosphate in the cytoplasm. 14-methyl-3-oxo-pentadecanoyl-ACPNADP+ oxidoreductase (EC 1.1.1.100), encoded by Lactobacillus_rodentium_DSM_24759__.RAST.CDS.1396.
- 14-methyl-trans-pentadec-2-enoyl-ACP + proton + Nicotinamide adenine dinucleotide - reduced => 14-methyl-pentadecanoyl-ACP + Nicotinamide adenine dinucleotide in the cytoplasm. 14-methyl-trans-pentadec-2-enoyl-ACPNAD+ oxidoreductase (A-specific) (EC 1.3.1.9), encoded by Lactobacillus_rodentium_DSM_24759__.RAST.CDS.1403.
- 4-methyl-trans-pent-2-enoyl-ACP + proton + Nicotinamide adenine dinucleotide - reduced => 4-methyl-pentanoyl-ACP + Nicotinamide adenine dinucleotide in the cytoplasm. 4-methyl-trans-pent-2-enoyl-ACPNAD+ oxidoreductase (A-specific) (EC 1.3.1.9), encoded by Lactobacillus_rodentium_DSM_24759__.RAST.CDS.1403.
- 4-methyl-pentanoyl-ACP + proton + Malonyl-[acyl-carrier protein] => 6-methyl-3-oxo-heptanoyl-ACP + acyl carrier protein + Carbon dioxide in the cytoplasm. 4-methyl-pentanoyl-ACPmalonyl-[acyl-carrier-protein] C-acyltransferase (decarboxylating) (EC 2.3.1.41), encoded by Lactobacillus_rodentium_DSM_24759__.RAST.CDS.1397 and Lactobacillus_rodentium_DSM_24759__.RAST.CDS.1393.
- 6-methyl-3-oxo-heptanoyl-ACP + proton + Nicotinamide adenine dinucleotide phosphate - reduced <=> 6-methyl-3-hydroxy-heptanoyl-ACP + Nicotinamide adenine dinucleotide phosphate in the cytoplasm. 6-methyl-3-oxo-heptanoyl-ACPNADP+ oxidoreductase (EC 1.1.1.100), encoded by Lactobacillus_rodentium_DSM_24759__.RAST.CDS.1396.
- 6-methyl-trans-hept-2-enoyl-ACP + proton + Nicotinamide adenine dinucleotide - reduced => 6-methyl-heptanoyl-ACP + Nicotinamide adenine dinucleotide in the cytoplasm. 6-methyl-trans-hept-2-enoyl-ACPNAD+ oxidoreductase (A-specific) (EC 1.3.1.9), encoded by Lactobacillus_rodentium_DSM_24759__.RAST.CDS.1403.
- 6-methyl-heptanoyl-ACP + proton + Malonyl-[acyl-carrier protein] => 8-methyl-3-oxo-nonanoyl-ACP + acyl carrier protein + Carbon dioxide in the cytoplasm. 6-methyl-heptanoyl-ACPmalonyl-[acyl-carrier-protein] C-acyltransferase (decarboxylating) (EC 2.3.1.41), encoded by Lactobacillus_rodentium_DSM_24759__.RAST.CDS.1397 and Lactobacillus_rodentium_DSM_24759__.RAST.CDS.1393.
- 8-methyl-3-oxo-nonanoyl-ACP + proton + Nicotinamide adenine dinucleotide phosphate - reduced <=> 8-methyl-3-hydroxy-nonanoyl-ACP + Nicotinamide adenine dinucleotide phosphate in the cytoplasm. 8-methyl-3-oxo-nonanoyl-ACPNADP+ oxidoreductase (EC 1.1.1.100), encoded by Lactobacillus_rodentium_DSM_24759__.RAST.CDS.1396.
- 8-methyl-trans-non-2-enoyl-ACP + proton + Nicotinamide adenine dinucleotide - reduced => 8-methyl-nonanoyl-ACP + Nicotinamide adenine dinucleotide in the cytoplasm. 8-methyl-trans-non-2-enoyl-ACPNAD+ oxidoreductase (A-specific) (EC 1.3.1.9), encoded by Lactobacillus_rodentium_DSM_24759__.RAST.CDS.1403.
- 8-methyl-nonanoyl-ACP + proton + Malonyl-[acyl-carrier protein] => 10-methyl-3-oxo-undecanoyl-ACP + acyl carrier protein + Carbon dioxide in the cytoplasm. 8-methyl-nonanoyl-ACPmalonyl-[acyl-carrier-protein] C-acyltransferase (decarboxylating) (EC 2.3.1.41), encoded by Lactobacillus_rodentium_DSM_24759__.RAST.CDS.1397 and Lactobacillus_rodentium_DSM_24759__.RAST.CDS.1393.
- 10-methyl-3-oxo-undecanoyl-ACP + proton + Nicotinamide adenine dinucleotide phosphate - reduced <=> 10-methyl-3-hydroxy-undecanoyl-ACP + Nicotinamide adenine dinucleotide phosphate in the cytoplasm. 10-methyl-3-oxo-undecanoyl-ACPNADP+ oxidoreductase (EC 1.1.1.100), encoded by Lactobacillus_rodentium_DSM_24759__.RAST.CDS.1396.
- Acetyl-ACP + proton + Malonyl-[acyl-carrier protein] => acyl carrier protein + Acetoacetyl-ACP + Carbon dioxide in the cytoplasm. beta-ketoacyl-ACP synthase (EC 2.3.1.41), encoded by Lactobacillus_rodentium_DSM_24759__.RAST.CDS.1397 and Lactobacillus_rodentium_DSM_24759__.RAST.CDS.1393.
- Acetoacetyl-ACP + proton + Nicotinamide adenine dinucleotide phosphate - reduced <=> (3R)-3-Hydroxyacyl-[acyl-carrier protein] + Nicotinamide adenine dinucleotide phosphate in the cytoplasm. 3-oxoacyl-[acyl-carrier-protein] reductase (n-C4:0) (EC 1.1.1.100), encoded by Lactobacillus_rodentium_DSM_24759__.RAST.CDS.1396.
- (3R)-3-Hydroxyacyl-[acyl-carrier protein] => But-2-enoyl-[acyl-carrier protein] + Water in the cytoplasm. 3-hydroxyacyl-[acyl-carrier-protein] dehydratase (n-C4:0) (EC 4.2.1.59), no gene assigned.
- But-2-enoyl-[acyl-carrier protein] + proton + Nicotinamide adenine dinucleotide - reduced => Butyryl-ACP (n-C4:0ACP) + Nicotinamide adenine dinucleotide in the cytoplasm. enoyl-[acyl-carrier-protein] reductase (NADH) (n-C4:0) (EC 1.3.1.9), encoded by Lactobacillus_rodentium_DSM_24759__.RAST.CDS.1403.
- Butyryl-ACP (n-C4:0ACP) + proton + Malonyl-[acyl-carrier protein] => 3-Oxohexanoyl-[acyl-carrier protein] + acyl carrier protein + Carbon dioxide in the cytoplasm. 3-oxoacyl-[acyl-carrier-protein] synthase (n-C6:0) (EC 2.3.1.41), encoded by Lactobacillus_rodentium_DSM_24759__.RAST.CDS.1397 and Lactobacillus_rodentium_DSM_24759__.RAST.CDS.1393.
- 3-Oxohexanoyl-[acyl-carrier protein] + proton + Nicotinamide adenine dinucleotide phosphate - reduced <=> (R)-3-Hydroxyhexanoyl-[acyl-carrier protein] + Nicotinamide adenine dinucleotide phosphate in the cytoplasm. 3-oxoacyl-[acyl-carrier-protein] reductase (n-C6:0) (EC 1.1.1.100), encoded by Lactobacillus_rodentium_DSM_24759__.RAST.CDS.1396.
- (R)-3-Hydroxyhexanoyl-[acyl-carrier protein] => Water + trans-Hex-2-enoyl-[acyl-carrier protein] in the cytoplasm. 3-hydroxyacyl-[acyl-carrier-protein] dehydratase (n-C6:0) (EC 4.2.1.59), no gene assigned.
- proton + Nicotinamide adenine dinucleotide - reduced + trans-Hex-2-enoyl-[acyl-carrier protein] => Hexanoyl-ACP (n-C6:0ACP) + Nicotinamide adenine dinucleotide in the cytoplasm. enoyl-[acyl-carrier-protein] reductase (NADH) (n-C6:0) (EC 1.3.1.9), encoded by Lactobacillus_rodentium_DSM_24759__.RAST.CDS.1403.
- proton + Hexanoyl-ACP (n-C6:0ACP) + Malonyl-[acyl-carrier protein] => 3-Oxooctanoyl-[acyl-carrier protein] + acyl carrier protein + Carbon dioxide in the cytoplasm. 3-oxoacyl-[acyl-carrier-protein] synthase (n-C8:0) (EC 2.3.1.41), encoded by Lactobacillus_rodentium_DSM_24759__.RAST.CDS.1393 and Lactobacillus_rodentium_DSM_24759__.RAST.CDS.1397.
- 3-Oxooctanoyl-[acyl-carrier protein] + proton + Nicotinamide adenine dinucleotide phosphate - reduced <=> (R)-3-Hydroxyoctanoyl-[acyl-carrier protein] + Nicotinamide adenine dinucleotide phosphate in the cytoplasm. 3-oxoacyl-[acyl-carrier-protein] reductase (n-C8:0) (EC 1.1.1.100), encoded by Lactobacillus_rodentium_DSM_24759__.RAST.CDS.1396.
- (R)-3-Hydroxyoctanoyl-[acyl-carrier protein] => Water + trans-Oct-2-enoyl-[acyl-carrier protein] in the cytoplasm. 3-hydroxyacyl-[acyl-carrier-protein] dehydratase (n-C8:0) (EC 4.2.1.59), no gene assigned.
- proton + Nicotinamide adenine dinucleotide - reduced + trans-Oct-2-enoyl-[acyl-carrier protein] => Nicotinamide adenine dinucleotide + Octanoyl-ACP (n-C8:0ACP) in the cytoplasm. enoyl-[acyl-carrier-protein] reductase (NADH) (n-C8:0) (EC 1.3.1.9), encoded by Lactobacillus_rodentium_DSM_24759__.RAST.CDS.1403.
- proton + Malonyl-[acyl-carrier protein] + Octanoyl-ACP (n-C8:0ACP) => 3-Oxodecanoyl-[acyl-carrier protein] + acyl carrier protein + Carbon dioxide in the cytoplasm. 3-oxoacyl-[acyl-carrier-protein] synthase (n-C10:0) (EC 2.3.1.41), encoded by Lactobacillus_rodentium_DSM_24759__.RAST.CDS.1393 and Lactobacillus_rodentium_DSM_24759__.RAST.CDS.1397.
- 3-Oxodecanoyl-[acyl-carrier protein] + proton + Nicotinamide adenine dinucleotide phosphate - reduced <=> (R)-3-Hydroxydecanoyl-[acyl-carrier protein] + Nicotinamide adenine dinucleotide phosphate in the cytoplasm. 3-oxoacyl-[acyl-carrier-protein] reductase (n-C10:0) (EC 1.1.1.100), encoded by Lactobacillus_rodentium_DSM_24759__.RAST.CDS.1396.
- (R)-3-Hydroxydecanoyl-[acyl-carrier protein] => Water + trans-Dec-2-enoyl-[acyl-carrier protein] in the cytoplasm. 3-hydroxyacyl-[acyl-carrier-protein] dehydratase (n-C10:0) (EC 4.2.1.59), no gene assigned.
- proton + Nicotinamide adenine dinucleotide - reduced + trans-Dec-2-enoyl-[acyl-carrier protein] => Decanoyl-ACP (n-C10:0ACP) + Nicotinamide adenine dinucleotide in the cytoplasm. enoyl-[acyl-carrier-protein] reductase (NADH) (n-C10:0) (EC 1.3.1.9), encoded by Lactobacillus_rodentium_DSM_24759__.RAST.CDS.1403.
- Decanoyl-ACP (n-C10:0ACP) + proton + Malonyl-[acyl-carrier protein] => 3-Oxododecanoyl-[acyl-carrier protein] + acyl carrier protein + Carbon dioxide in the cytoplasm. 3-oxoacyl-[acyl-carrier-protein] synthase (n-C12:0) (EC 2.3.1.41), encoded by Lactobacillus_rodentium_DSM_24759__.RAST.CDS.1393 and Lactobacillus_rodentium_DSM_24759__.RAST.CDS.1397.
- 3-Oxododecanoyl-[acyl-carrier protein] + proton + Nicotinamide adenine dinucleotide phosphate - reduced <=> (R)-3-Hydroxydodecanoyl-[acyl-carrier protein] + Nicotinamide adenine dinucleotide phosphate in the cytoplasm. 3-oxoacyl-[acyl-carrier-protein] reductase (n-C12:0) (EC 1.1.1.100), encoded by Lactobacillus_rodentium_DSM_24759__.RAST.CDS.1396.
- (R)-3-Hydroxydodecanoyl-[acyl-carrier protein] => Water + trans-Dodec-2-enoyl-[acyl-carrier protein] in the cytoplasm. 3-hydroxyacyl-[acyl-carrier-protein] dehydratase (n-C12:0) (EC 4.2.1.59), no gene assigned.
- proton + Nicotinamide adenine dinucleotide - reduced + trans-Dodec-2-enoyl-[acyl-carrier protein] => Dodecanoyl-ACP (n-C12:0ACP) + Nicotinamide adenine dinucleotide in the cytoplasm. enoyl-[acyl-carrier-protein] reductase (NADH) (n-C12:0) (EC 1.3.1.9), encoded by Lactobacillus_rodentium_DSM_24759__.RAST.CDS.1403.
- Dodecanoyl-ACP (n-C12:0ACP) + proton + Malonyl-[acyl-carrier protein] => 3-Oxotetradecanoyl-[acyl-carrier protein] + acyl carrier protein + Carbon dioxide in the cytoplasm. 3-oxoacyl-[acyl-carrier-protein] synthase (n-C14:0) (EC 2.3.1.41), encoded by Lactobacillus_rodentium_DSM_24759__.RAST.CDS.1393 and Lactobacillus_rodentium_DSM_24759__.RAST.CDS.1397.
- 3-Oxotetradecanoyl-[acyl-carrier protein] + proton + Nicotinamide adenine dinucleotide phosphate - reduced <=> (R)-3-Hydroxytetradecanoyl-[acyl-carrier protein] + Nicotinamide adenine dinucleotide phosphate in the cytoplasm. 3-oxoacyl-[acyl-carrier-protein] reductase (n-C14:0) (EC 1.1.1.100), encoded by Lactobacillus_rodentium_DSM_24759__.RAST.CDS.1396.
- (R)-3-Hydroxytetradecanoyl-[acyl-carrier protein] => Water + trans-Tetradec-2-enoyl-[acyl-carrier protein] in the cytoplasm. 3-hydroxyacyl-[acyl-carrier-protein] dehydratase (n-C14:0) (EC 4.2.1.59), no gene assigned.
- proton + Nicotinamide adenine dinucleotide - reduced + trans-Tetradec-2-enoyl-[acyl-carrier protein] => Myristoyl-ACP (n-C14:0ACP) + Nicotinamide adenine dinucleotide in the cytoplasm. enoyl-[acyl-carrier-protein] reductase (NADH) (n-C14:0) (EC 1.3.1.9), encoded by Lactobacillus_rodentium_DSM_24759__.RAST.CDS.1403.
- proton + Malonyl-[acyl-carrier protein] + Myristoyl-ACP (n-C14:0ACP) => 3-Oxohexadecanoyl-[acyl-carrier protein] + acyl carrier protein + Carbon dioxide in the cytoplasm. 3-oxoacyl-[acyl-carrier-protein] synthase (n-C16:0) (EC 2.3.1.41), encoded by Lactobacillus_rodentium_DSM_24759__.RAST.CDS.1397 and Lactobacillus_rodentium_DSM_24759__.RAST.CDS.1393.
- 3-Oxohexadecanoyl-[acyl-carrier protein] + proton + Nicotinamide adenine dinucleotide phosphate - reduced <=> R-3-hydroxypalmitoyl-[acyl-carrier protein] + Nicotinamide adenine dinucleotide phosphate in the cytoplasm. 3-oxoacyl-[acyl-carrier-protein] reductase (n-C16:0) (EC 1.1.1.100), encoded by Lactobacillus_rodentium_DSM_24759__.RAST.CDS.1396.
- R-3-hydroxypalmitoyl-[acyl-carrier protein] => Water + trans-Hexadec-2-enoyl-[acyl-carrier protein] in the cytoplasm. 3-hydroxyacyl-[acyl-carrier-protein] dehydratase (n-C16:0) (EC 4.2.1.59), no gene assigned.
- proton + Nicotinamide adenine dinucleotide - reduced + trans-Hexadec-2-enoyl-[acyl-carrier protein] => Nicotinamide adenine dinucleotide + Palmitoyl-ACP (n-C16:0ACP) in the cytoplasm. enoyl-[acyl-carrier-protein] reductase (NADH) (n-C16:0) (EC 1.3.1.9), encoded by Lactobacillus_rodentium_DSM_24759__.RAST.CDS.1403.
- proton + Malonyl-[acyl-carrier protein] + Palmitoyl-ACP (n-C16:0ACP) => 3-Oxooctadecanoyl-[acyl-carrier protein] + acyl carrier protein + Carbon dioxide in the cytoplasm. 3-oxoacyl-[acyl-carrier-protein] synthase (n-C18:0) (EC 2.3.1.41), encoded by Lactobacillus_rodentium_DSM_24759__.RAST.CDS.1393 and Lactobacillus_rodentium_DSM_24759__.RAST.CDS.1397.
- 3-Oxooctadecanoyl-[acyl-carrier protein] + proton + Nicotinamide adenine dinucleotide phosphate - reduced <=> (R)-3-Hydroxyoctadecanoyl-[acyl-carrier protein] + Nicotinamide adenine dinucleotide phosphate in the cytoplasm. 3-oxoacyl-[acyl-carrier-protein] reductase (n-C18:0) (EC 1.1.1.100), encoded by Lactobacillus_rodentium_DSM_24759__.RAST.CDS.1396.
- (R)-3-Hydroxyoctadecanoyl-[acyl-carrier protein] => Water + trans-octadec-2-enoyl-[acyl-carrier protein] in the cytoplasm. 3-hydroxyacyl-[acyl-carrier-protein] dehydratase (n-C18:0) (EC 4.2.1.59), no gene assigned.
- proton + Nicotinamide adenine dinucleotide - reduced + trans-octadec-2-enoyl-[acyl-carrier protein] => Nicotinamide adenine dinucleotide + Octadecanoyl-ACP (n-C18:0ACP) in the cytoplasm. enoyl-[acyl-carrier-protein] reductase (NADH) (n-C18:0) (EC 1.3.1.9), encoded by Lactobacillus_rodentium_DSM_24759__.RAST.CDS.1403.